MapMan bin: Protein biosynthesis > translation elongation > eEF2 mRNA-translocation factor activity > regulatory eEF2 diphthamide-modification > diphthamide biosynthesis chaperone (DPH3)
Species: Brassica rapa
Database: MapMan bin assignment (PLAZA 5.0)
Identifier: 17.5.2.2.3
Parent bin: Protein biosynthesis > translation elongation > eEF2 mRNA-translocation factor activity > regulatory eEF2 diphthamide-modification

Genes assigned to this bin (4):
- BraA03t12889Z
- BraA03t13697Z
- BraA05t22553Z
- BraA06t25307Z
